Porphyrin metabolism - Oncorhynchus tshawytscha (Chinook salmon)
KEGG pathway otw00860
Organism: Oncorhynchus tshawytscha (Chinook salmon) (Eukaryotes > Animals > Fishes > other Teleostei)
Derived from the reference map by orthology, which does not show that the pathway is active here.
Class: Metabolism > Metabolism of cofactors and vitamins

Heme biosynthesis, animals and fungi, glycine => heme (module M00868, complete in this genome):
Step 1: Glycine => 5-Aminolevulinate. Succinyl-CoA + Glycine <=> 5-Aminolevulinate + CoA + CO2 (R00830, EC 2.3.1.37). Catalysed by 5-aminolevulinate synthase: alas2 (112215959), 112222112, 112222206, alas1 (112235146).
Step 2: 5-Aminolevulinate => Porphobilinogen. 2 5-Aminolevulinate <=> Porphobilinogen + 2 H2O (R00036, EC 4.2.1.24). Catalysed by porphobilinogen synthase: 112220410, 112230966.
Step 3: Porphobilinogen => Hydroxymethylbilane. 4 Porphobilinogen + H2O <=> Hydroxymethylbilane + 4 Ammonia (R00084, EC 2.5.1.61). Catalysed by hydroxymethylbilane synthase: hmbsa (112228989), 112244707, hmbsb (112266732).
Step 4: Hydroxymethylbilane => Uroporphyrinogen III. Hydroxymethylbilane <=> Uroporphyrinogen III + H2O (R03165, EC 4.2.1.75). Catalysed by uroporphyrinogen-III synthase: uros (112240689).
Step 5: Uroporphyrinogen III => Coproporphyrinogen III. Uroporphyrinogen III <=> Coproporphyrinogen III + 4 CO2 (R03197, EC 4.1.1.37). Catalysed by uroporphyrinogen decarboxylase: 112226930, 112260482.
Step 6: Coproporphyrinogen III => Protoporphyrinogen IX. Coproporphyrinogen III + Oxygen <=> Protoporphyrinogen IX + 2 CO2 + 2 H2O (R03220, EC 1.3.3.3). Catalysed by coproporphyrinogen III oxidase: 112250632, 112252026.
Step 7: Protoporphyrinogen IX => Protoporphyrin. Protoporphyrinogen IX + 3 Oxygen <=> Protoporphyrin + 3 Hydrogen peroxide (R03222, EC 1.3.3.4). Catalysed by protoporphyrinogen/coproporphyrinogen III oxidase: ppox (112227411), 112245878.
Step 8: Protoporphyrin => Heme. Protoporphyrin + Fe2+ <=> Heme + 2 H+ (R00310, EC 4.98.1.1). Catalysed by protoporphyrin/coproporphyrin ferrochelatase: fech (112259480).

Heme biosynthesis, bacteria, glutamyl-tRNA => coproporphyrin III => heme (module M00926, partly present):
Step 1: L-Glutamyl-tRNA(Glu) => (S)-4-Amino-5-oxopentanoate. Reaction R04109. No gene is listed for this step.
Step 2: (S)-4-Amino-5-oxopentanoate => 5-Aminolevulinate. Reaction R02272. No gene is listed for this step.
Step 3: 5-Aminolevulinate => Porphobilinogen. Reaction R00036 (112220410, 112230966), as in step 2 of module M00868.
Step 4: Porphobilinogen => Hydroxymethylbilane. Reaction R00084 (hmbsa, 112244707, hmbsb), as in step 3 of module M00868.
Step 5: Hydroxymethylbilane => Uroporphyrinogen III. Reaction R03165 (uros), as in step 4 of module M00868.
Step 6: Uroporphyrinogen III => Coproporphyrinogen III. Reaction R03197 (112226930, 112260482), as in step 5 of module M00868.
Step 7: Coproporphyrinogen III => Coproporphyrin III. Coproporphyrinogen III + 3 Oxygen <=> Coproporphyrin III + 3 Hydrogen peroxide (R04178, EC 1.3.3.15). Catalysed by protoporphyrinogen/coproporphyrinogen III oxidase: ppox, 112245878.
Step 8: Coproporphyrin III => Fe-coproporphyrin III. Fe-coproporphyrin III + 2 H+ <=> Coproporphyrin III + Fe2+ (R11329, EC 4.99.1.9). Catalysed by protoporphyrin/coproporphyrin ferrochelatase: fech.
Step 9: Fe-coproporphyrin III => Heme. Reaction R11522. No gene is listed for this step.

Further reactions:
* L-Glutamate => L-Glutamyl-tRNA(Glu). tRNA(Glu) + L-Glutamate + ATP <=> L-Glutamyl-tRNA(Glu) + Diphosphate + AMP (R05578, EC 6.1.1.17). Catalysed by glutamyl-tRNA synthetase: 112240840, 121845175; bifunctional glutamyl/prolyl-tRNA synthetase: eprs1 (112256434), 112263456.
* Cob(II)yrinate a,c diamide => Adenosyl cobyrinate a,c diamide. 2 ATP + 2 Cob(II)yrinate a,c diamide + [Reduced NADPH---hemoprotein reductase] <=> 2 Triphosphate + 2 Adenosyl cobyrinate a,c diamide + [Oxidized NADPH---hemoprotein reductase] (R12184, EC 2.5.1.17). Catalysed by cob(I)alamin adenosyltransferase: mmab (112263284).
* Cob(I)yrinate a,c diamide => Adenosyl cobyrinate a,c diamide. Cob(I)yrinate a,c diamide + ATP <=> Adenosyl cobyrinate a,c diamide + Triphosphate (R05220, EC 2.5.1.17). Catalysed by cob(I)alamin adenosyltransferase: mmab.
* Uroporphyrinogen I => Coproporphyrinogen I. Uroporphyrinogen I <=> Coproporphyrinogen I + 4 CO2 (R04972, EC 4.1.1.37). Catalysed by uroporphyrinogen decarboxylase: 112226930, 112260482.
* Heme <=> Biliverdin + Fe2+. Heme + 3 [Reduced NADPH---hemoprotein reductase] + 3 Oxygen <=> Biliverdin + CO + Fe2+ + 3 [Oxidized NADPH---hemoprotein reductase] + 3 H2O (R00311, EC 1.14.14.18). Catalysed by heme oxygenase 1: 112234596, 112247024, 112247960, 121846003; heme oxygenase 2: hmox2b (112226265).
* Fe2+ => Fe3+. Oxygen + 4 Fe2+ + 4 H+ <=> 4 Fe3+ + 2 H2O (R00078, EC 1.16.3.1). Catalysed by ferritin heavy chain: 112217746, 112217749, zgc:56095 (112223746), 112237673, fth1b (112238654), 112240154, 112243983, 112249303, 112258415, 112258417, 112263807, 121839417, 121841022, 121847190, 121847191, 121847192, 121847193, 121847194, 121847848; ceruloplasmin: cp (112251428); hephaestin: 112236473; frataxin: fxn (112263904).
* Biliverdin => Bilirubin. Bilirubin + NAD+ <=> Biliverdin + NADH + H+ (R02391, EC 1.3.1.24). Catalysed by biliverdin reductase: 112226884, 112260526; biliverdin reductase / flavin reductase: 112265119, 112266772.
* Bilirubin => Bilirubin beta-diglucuronide. 2 UDP-glucuronate + Bilirubin <=> 2 UDP + Bilirubin beta-diglucuronide (R02389, EC 2.4.1.17). Catalysed by glucuronosyltransferase: 112214771, 112219052, 112221769, 112222043, 112223797, 112225202, 112225335, 112227295, 112227989, 112228224, ugt5g2 (112230580), 112232779, 112232780, 112235740, 112235741, 112235760, 112257311, 112257733, ugt5g1 (112259908), 112263649, 112263651, 112264051, 121838783.
* Bilirubin beta-diglucuronide => D-Urobilinogen. Bilirubin beta-diglucuronide + 2 H2O + 3 Reduced acceptor <=> D-Urobilinogen + 2 D-Glucuronate + 3 Acceptor (R04979, EC 3.2.1.31). Catalysed by beta-glucuronidase: 112228241, 112258347.
* Biliverdin => Bilirubin. Bilirubin + NADP+ <=> Biliverdin + NADPH + H+ (R02393, EC 1.3.1.24). Catalysed by biliverdin reductase: 112226884, 112260526; biliverdin reductase / flavin reductase: 112265119, 112266772.
* Heme => Cytochrome c. Cytochrome c <=> Apocytochrome c + Heme (R02480, EC 4.4.1.17). Catalysed by cytochrome c heme-lyase: 112215541, 112227047.
* Heme => Heme O. Heme + H2O + trans,trans-Farnesyl diphosphate <=> Heme O + Diphosphate (R07411, EC 2.5.1.141). Catalysed by heme o synthase: cox10 (112224504).
* Heme O => Heme A. Heme O + H2O + 2 Acceptor <=> Heme A + 2 Reduced acceptor (R07412, EC 1.17.99.9). Catalysed by heme a synthase: cox15 (112252495).
* Cob(I)alamin => Cobamide coenzyme. ATP + Cob(I)alamin <=> Triphosphate + Cobamide coenzyme (R01492, EC 2.5.1.17). Catalysed by cob(I)alamin adenosyltransferase: mmab.
* Cobinamide => Adenosyl cobinamide. ATP + Cobinamide <=> Triphosphate + Adenosyl cobinamide (R07268, EC 2.5.1.17). Catalysed by cob(I)alamin adenosyltransferase: mmab.

Modules complete in this genome:
* Heme biosynthesis, animals and fungi, glycine => heme (M00868)
